A KEGG organism pathway
Organism: Komagataeibacter europaeus (Prokaryotes > Bacteria > Alphaproteobacteria > Komagataeibacter)
Genes are placed on KEGG's reference pathway by orthology. The organism may not use every step.
Only part of this genome's gene assignments is listed here.

## Genes
* rip1 (S101446_02149): Quinol--cytochrome-c reductase [K00411; EC 7.1.1.8]
* odc1 (S101446_02408): Ornithine decarboxylase [K01581; EC 4.1.1.17]

Name of this pathway: Efferocytosis - Komagataeibacter europaeus
KEGG pathway keu04148
Class: Cellular Processes > Transport and catabolism
